Dafachronic acid biosynthesis in Amazona guildingii

Class: Steroid hormone biosynthesis. Proteins placed by automatic annotation (unreviewed entries).

Member: cholesterol 7-desaturase (EC 1.14.19.21). Genes: Daf36 (AMAGUI_R06658, A0A7L0LW25)
  cholesterol + NADH + O2 + H(+) = 7-dehydrocholesterol + NAD(+) + 2 H2O [RHEA:51644]
  cholesterol + NADPH + O2 + H(+) = 7-dehydrocholesterol + NADP(+) + 2 H2O [RHEA:45024]
